Organism: Citrus clementina
Source: MapMan bin assignment (PLAZA 5.0)

Genes assigned to this bin (1):
- LOC18050053 (ribulose-phosphate 3-epimerase, chloroplastic)

MapMan bin: Photosynthesis > calvin cycle > phosphopentose epimerase
Identifier: 1.2.10
Parent bin: Photosynthesis > calvin cycle
